Organism: Homo sapiens

Components:
H2BC12 (Histone H2B type 1-K, UniProt O60814)
FARS2 (Phenylalanine--tRNA ligase, mitochondrial, UniProt O95363)
H1-2 (Histone H1.2, UniProt P16403)
RPS10 (Small ribosomal subunit protein eS10, UniProt P46783)
RPS20 (Small ribosomal subunit protein uS10, UniProt P60866)
BMS1 (Ribosome biogenesis protein BMS1 homolog, UniProt Q14692)
PURB (Transcriptional regulator protein Pur-beta, UniProt Q96QR8)

hu.MAP: huMAP3_04293.1
Evidence: machine learning method evidence used in automatic assertion (ECO:0008004)

Complex: Predicted complex BMS1-FARS2-H1-2-H2BC12 and others
Complex Portal accession: CPX-16739